# Biosynthesis of various plant secondary metabolites - Aquisphaera giovannonii
KEGG pathway agv00999
Organism: Aquisphaera giovannonii (Prokaryotes > Bacteria > Planctomycetota > Aquisphaera)
Derived from the reference map by orthology, which does not show that the pathway is active here.
Class: Metabolism > Biosynthesis of other secondary metabolites

## Reactions
* L-Methionine => S-Adenosyl-L-methionine. Orthophosphate + Diphosphate + S-Adenosyl-L-methionine <=> ATP + L-Methionine + H2O (R00177, EC 2.5.1.6). Catalysed by S-adenosylmethionine synthetase: metK (OJF2_16800).
* cis-beta-D-Glucosyl-2-hydroxycinnamate => cis-2-Hydroxycinnamate. cis-beta-D-Glucosyl-2-hydroxycinnamate + H2O <=> cis-2-Hydroxycinnamate + D-Glucose (R04998, EC 3.2.1.21). Catalysed by beta-glucosidase: bglX (OJF2_62760), xyl3A (OJF2_70740), bglX (OJF2_78530); beta-glucosidase: bglA_1 (OJF2_40630).
* 3-Dehydroshikimate => 3,5-Dehydroshikimate. 3-Dehydroshikimate + NADP+ <=> 3,5-Dehydroshikimate + NADPH + H+ (R12885, EC 1.1.1.25). Catalysed by 3-dehydroquinate dehydratase / shikimate dehydrogenase: aroE_1 (OJF2_53860), aroE_2 (OJF2_71500).
